# Pyruvate metabolism - Mercurialis annua (annual mercury)
KEGG pathway mean00620
Organism: Mercurialis annua (annual mercury) (Eukaryotes > Plants > Eudicots > Spurge family)
Genes are placed on KEGG's reference pathway by orthology. The organism may not use every step.
Only part of this genome's gene assignments is listed here.
Class: Metabolism > Carbohydrate metabolism

C4-dicarboxylic acid cycle, NADP - malic enzyme type (module M00172, complete in this genome)
(1) Phosphoenolpyruvate => Oxaloacetate. Orthophosphate + Oxaloacetate <=> H2O + Phosphoenolpyruvate + CO2 (R00345, EC 4.1.1.31). Catalysed by phosphoenolpyruvate carboxylase: 126667617, 126673823, 126676614.
(2) Oxaloacetate <=> (S)-Malate. (S)-Malate + NADP+ <=> Oxaloacetate + NADPH + H+ (R00343, EC 1.1.1.82). Catalysed by malate dehydrogenase (NADP+): 126660106.
(3) (S)-Malate <=> Pyruvate + CO2. (S)-Malate + NADP+ <=> Pyruvate + CO2 + NADPH + H+ (R00216, EC 1.1.1.40). Catalysed by malate dehydrogenase (oxaloacetate-decarboxylating)(NADP+): 126665015, 126667680, 126681165.
(4) Pyruvate <=> Phosphoenolpyruvate. ATP + Pyruvate + Orthophosphate <=> AMP + Phosphoenolpyruvate + Diphosphate (R00206, EC 2.7.9.1). Catalysed by pyruvate, orthophosphate dikinase: 126669010.

Pyruvate oxidation, pyruvate => acetyl-CoA (module M00307, complete in this genome)
(1) Pyruvate + Thiamin diphosphate => 2-(alpha-Hydroxyethyl)thiamine diphosphate. Pyruvate + Thiamin diphosphate <=> 2-(alpha-Hydroxyethyl)thiamine diphosphate + CO2 (R00014, EC 1.2.4.1). Catalysed by pyruvate dehydrogenase E1 component subunit alpha: 126687176, 126687424; pyruvate dehydrogenase E1 component subunit beta: 126673977, 126681287.
(2) 2-(alpha-Hydroxyethyl)thiamine diphosphate + Enzyme N6-(lipoyl)lysine <=> [Dihydrolipoyllysine-residue acetyltransferase] S-acetyldihydrolipoyllysine + Thiamin diphosphate (R03270, EC 1.2.4.1). Catalysed by pyruvate dehydrogenase E1 component subunit alpha: 126687176, 126687424; pyruvate dehydrogenase E1 component subunit beta: 126673977, 126681287.
(3) [Dihydrolipoyllysine-residue acetyltransferase] S-acetyldihydrolipoyllysine <=> Acetyl-CoA + Enzyme N6-(dihydrolipoyl)lysine. Acetyl-CoA + Enzyme N6-(dihydrolipoyl)lysine <=> CoA + [Dihydrolipoyllysine-residue acetyltransferase] S-acetyldihydrolipoyllysine (R02569, EC 2.3.1.12). Catalysed by pyruvate dehydrogenase E2 component (dihydrolipoyllysine-residue acetyltransferase): 126660711, 126665240, 126673474, 126682134.
- Alternative to steps 1-3: Pyruvate => Acetyl-CoA. Pyruvate + CoA + NAD+ <=> Acetyl-CoA + CO2 + NADH + H+ (R00209, EC 1.2.1.104). Catalysed by pyruvate dehydrogenase E1 component subunit alpha: 126687176, 126687424; pyruvate dehydrogenase E1 component subunit beta: 126673977, 126681287; dihydrolipoyl dehydrogenase: 126667508, 126668958; pyruvate dehydrogenase E2 component (dihydrolipoyllysine-residue acetyltransferase): 126660711, 126665240, 126673474, 126682134.
(4) Enzyme N6-(dihydrolipoyl)lysine <=> Enzyme N6-(lipoyl)lysine. Enzyme N6-(dihydrolipoyl)lysine + NAD+ <=> Enzyme N6-(lipoyl)lysine + NADH + H+ (R07618, EC 1.8.1.4). Catalysed by dihydrolipoyl dehydrogenase: 126667508, 126668958.

Further reactions
- Oxaloacetate <=> (S)-Malate. (S)-Malate + NAD+ <=> Oxaloacetate + NADH + H+ (R00342, EC 1.1.1.37). Catalysed by malate dehydrogenase: 126653575, 126656616, 126666695, 126666696; malate dehydrogenase: 126656214, 126657363, 126669035, 126673100.
- Phosphoenolpyruvate => Pyruvate. ATP + Pyruvate <=> ADP + Phosphoenolpyruvate (R00200, EC 2.7.1.40). Catalysed by pyruvate kinase: 126659715, 126667958, 126669018, 126671130, 126671938, 126673210, 126677361, 126677560, 126681123, 126682964.
- Acetyl phosphate => Acetate. Acetyl phosphate + H2O <=> Acetate + Orthophosphate (R00317, EC 3.6.1.7). Catalysed by acylphosphatase: 126677557.
- Acetate <=> Acetyl adenylate. ATP + Acetate <=> Diphosphate + Acetyl adenylate (R00316, EC 6.2.1.1). Catalysed by acetyl-CoA synthetase: 126683415; acetate/butyrate---CoA ligase: 126669653.
- Acetyl adenylate <=> Acetyl-CoA. Acetyl adenylate + CoA <=> AMP + Acetyl-CoA (R00236, EC 6.2.1.1). Catalysed by acetyl-CoA synthetase: 126683415; acetate/butyrate---CoA ligase: 126669653.
- Acetyl-CoA => Acetoacetyl-CoA. 2 Acetyl-CoA <=> CoA + Acetoacetyl-CoA (R00238, EC 2.3.1.9). Catalysed by acetyl-CoA C-acetyltransferase: 126655808, 126665835.
- Acetyl-CoA => (S)-Malate. (S)-Malate + CoA <=> Acetyl-CoA + H2O + Glyoxylate (R00472, EC 2.3.3.9). Catalysed by malate synthase: 126672987.
- (S)-Malate <=> Pyruvate. (S)-Malate + NAD+ <=> Pyruvate + CO2 + NADH + H+ (R00214, EC 1.1.1.39). Catalysed by malate dehydrogenase (decarboxylating): 126654144, 126686764.
- Acetyl-CoA => Malonyl-CoA. ATP + Acetyl-CoA + HCO3- <=> ADP + Orthophosphate + Malonyl-CoA (R00742, EC 6.4.1.2). Catalysed by acetyl-CoA carboxylase, biotin carboxylase subunit: 126669156; acetyl-CoA carboxylase carboxyl transferase subunit alpha: 126665555; acetyl-CoA carboxylase carboxyl transferase subunit beta: 126653685; acetyl-CoA carboxylase / biotin carboxylase 1: 126656727.
- Acetyl-CoA => alpha-Isopropylmalate. alpha-Isopropylmalate + CoA <=> Acetyl-CoA + 3-Methyl-2-oxobutanoic acid + H2O (R01213, EC 2.3.3.13). Catalysed by 2-isopropylmalate synthase: 126657578.
- (R)-Lactate => Pyruvate. (R)-Lactate + 2 Ferricytochrome c <=> Pyruvate + 2 Ferrocytochrome c + 2 H+ (R00197, EC 1.1.2.4). Catalysed by D-lactate dehydrogenase (cytochrome): 126677922.
- Oxaloacetate <=> Phosphoenolpyruvate. ATP + Oxaloacetate <=> ADP + Phosphoenolpyruvate + CO2 (R00341, EC 4.1.1.49). Catalysed by phosphoenolpyruvate carboxykinase (ATP): 126655735, 126686703.
- Phosphoenolpyruvate => Pyruvate. Nucleoside triphosphate + Pyruvate <=> NDP + Phosphoenolpyruvate (R02320, EC 2.7.1.40). Catalysed by pyruvate kinase: 126659715, 126667958, 126669018, 126671130, 126671938, 126673210, 126677361, 126677560, 126681123, 126682964.
- (S)-Malate <=> Fumarate. (S)-Malate <=> Fumarate + H2O (R01082, EC 4.2.1.2). Catalysed by fumarate hydratase, class II: 126687218.
- (S)-Lactate <=> Pyruvate. (S)-Lactate + NAD+ <=> Pyruvate + NADH + H+ (R00703, EC 1.1.1.27). Catalysed by L-lactate dehydrogenase: 126678960, 126678982.
- Ethanol <=> Acetaldehyde. Ethanol + NADP+ <=> Acetaldehyde + NADPH + H+ (R00746, EC 1.1.1.2). Catalysed by alcohol dehydrogenase (NADP+): 126661034, 126669240, 126687651.
- Acetaldehyde <=> Acetate. Acetaldehyde + NAD+ + H2O <=> Acetate + NADH + H+ (R00710, EC 1.2.1.3). Catalysed by aldehyde dehydrogenase (NAD+): 126655868, 126657061, 126668842, 126672105, 126673709, 126676884, 130014452; aldehyde dehydrogenase family 7 member A1: 126682159.
- Ethanol <=> Acetaldehyde. Ethanol + NAD+ <=> Acetaldehyde + NADH + H+ (R00754, EC 1.1.1.1). Catalysed by S-(hydroxymethyl)glutathione dehydrogenase / alcohol dehydrogenase: 126655890, 126666187, 126673654, 126673656, 126675134; alcohol dehydrogenase class-P: 126670419, 126677000, 126677001, 126687546.
- (R)-S-Lactoylglutathione => (R)-Lactate. (R)-S-Lactoylglutathione + H2O <=> Glutathione + (R)-Lactate (R01736, EC 3.1.2.6). Catalysed by hydroxyacylglutathione hydrolase: 126660265, 126660266, 126664781.
- Methylglyoxal => (R)-Lactate. (R)-Lactate <=> Methylglyoxal + H2O (R09796, EC 4.2.1.130). Catalysed by D-lactate dehydratase: 126677300, 126677301.
- (R)-S-Lactoylglutathione <=> Methylglyoxal. (R)-S-Lactoylglutathione <=> Glutathione + Methylglyoxal (R02530, EC 4.4.1.5). Catalysed by lactoylglutathione lyase: 126665812, 126665897, 126669817, 126670089.

Modules complete in this genome
- C4-dicarboxylic acid cycle, NADP - malic enzyme type (M00172)
- CAM (Crassulacean acid metabolism), dark (M00168)
- Pyruvate oxidation, pyruvate => acetyl-CoA (M00307)
- CAM (Crassulacean acid metabolism), light (M00169)
